Organism: Trochodendron aralioides
Source: MapMan bin assignment (PLAZA 5.0)

Genes assigned to this bin (2):
- TAR622G1185
- TAR629G1141

MapMan bin: Cytoskeleton organisation > plastid movement > motility factor (CHUP)
Identifier: 20.5.1
Parent bin: Cytoskeleton organisation > plastid movement
